# plasmalogen metabolic pathway

Organism: Heterocephalus glaber
Source: Rat Genome Database Pathway Ontology annotations
Evidence codes: ISO sequence orthology

Those metabolic reactions involved in the synthesis, utilization and/or degradation of plasmalogen, a type of ether phospholipid found in many tissues, particularly in the cardiovascular, immune and nervous system.

Genes annotated directly: ISO from SMPDB (5):
Agpat1 Cept1 Gnpat Plpp1 Agps

Identifier: PW:0001876
Parent terms: is a glycerophospholipid metabolic pathway
Child terms with annotated genes: plasmalogen biosynthetic pathway (5)
